EMBL GEMs Sphingomonas laterariae LNB2: Glutamate metabolism
Organism: Sphingomonas laterariae LNB2
5 reactions and 9 genes.
The model file names no subsystems; reactions are grouped by the subsystem or pathway that their identifiers have in BiGG, VMH, KEGG or MetaCyc, so a group may be only a fragment of its pathway.

1. Glutamine synthetase (GLNS), EC 6.3.1.2
   ATP + L-Glutamate + Ammonium => ADP + L-Glutamine + H+ + Phosphate  (cytosol)
   Genes: WP_089218857.1 or WP_089219989.1

2. Glutaminase (GLUN), EC 6.3.5.5
   L-Glutamine + H2O => L-Glutamate + Ammonium  (cytosol)
   Genes: WP_089218036.1

3. Glutamate dehydrogenase  NAD (GLUDxi), EC 1.4.1.4
   L-Glutamate + H2O + NAD+ => 2-Oxoglutarate + H+ + NADH + Ammonium  (cytosol)
   Genes: WP_089220481.1

4. Glutamate dehydrogenase (NADP) (GLUDy), EC 1.4.1.4
   L-Glutamate + H2O + NADP+ <=> 2-Oxoglutarate + H+ + NADPH + Ammonium  (cytosol)
   Genes: WP_089218035.1 or WP_089219484.1

5. Glutamate synthase (NADPH) (GLUSy), EC 1.4.1.13
   2-Oxoglutarate + L-Glutamine + H+ + NADPH => 2 L-Glutamate + NADP+  (cytosol)
   Genes: (WP_089220845.1 and WP_089220851.1) or (WP_089220851.1 and WP_089220882.1)

Genes: WP_089218857.1, WP_089219989.1, WP_089220481.1, WP_089218035.1, WP_089219484.1, WP_089218036.1, WP_089220845.1, WP_089220851.1, WP_089220882.1